Organism: Methanobacterium lacus AL-21, genome GCF_000191585.1 (Euryarchaeota); 6 of 10 orthologous groups of one pathway present.

- ThrA, Homoserine dehydrogenase (COG0460; EC 1.1.1.3): METBO_RS01460 (WP_013643891.1, 426 aa), METBO_RS05880 (WP_013644768.1, 339 aa)
  (1) L-homoserine + NAD(+) = L-aspartate 4-semialdehyde + NADH + H(+). (2) L-homoserine + NADP(+) = L-aspartate 4-semialdehyde + NADPH + H(+)
- MetC, Cystathionine gamma-synthase (COG0626; EC 2.5.1.48): METBO_RS06350 (WP_013644861.1, 377 aa), METBO_RS14020 (WP_052296786.1, 76 aa)
  O-succinyl-L-homoserine + L-cysteine = L,L-cystathionine + succinate + H(+)
- MET2, Homoserine O-acetyltransferase (COG2021; EC 2.3.1.31): METBO_RS06075 (WP_013644807.1, 489 aa)
  L-homoserine + acetyl-CoA = O-acetyl-L-homoserine + CoA
- MET17, O-acetylhomoserine sulfhydrylase (COG2873; EC 2.5.1.49): METBO_RS06070 (WP_013644806.1, 439 aa), METBO_RS14025 (WP_265101216.1, 56 aa)
  O-acetyl-L-homoserine + methanethiol = L-methionine + acetate + H(+)
- MetE, Methionine synthase II (cobalamin-independent) (COG0620; EC 2.1.1.14): METBO_RS10855 (WP_013645762.1, 324 aa)
  5-methyltetrahydropteroyltri-L-glutamate + L-homocysteine = tetrahydropteroyltri-L-glutamate + L-methionine
- MetK2, Archaeal S-adenosylmethionine synthetase (COG1812; EC 2.5.1.6): METBO_RS00780 (WP_013643758.1, 401 aa)
  L-methionine + ATP + H2O = S-adenosyl-L-methionine + phosphate + diphosphate
Not found in this genome: MetA (COG1897), MetH1 (COG0646), MetH2 (COG1410), MetK (COG0192)

Pathway or system: Methionine biosynthesis.
